Pathway: Glutathione metabolism - Methylococcus sp. EFPC2
KEGG pathway meef00480
Organism: Methylococcus sp. EFPC2 (Prokaryotes > Bacteria > other Gammaproteobacteria > Methylococcus)
The steps and any description are KEGG's general ones. This genome's genes are matched to them by orthology.
Only part of this genome's gene assignments is listed here.
Class: Metabolism > Metabolism of other amino acids

Reactions:
* gamma-L-Glutamyl-L-cysteine => Glutathione. ATP + gamma-L-Glutamyl-L-cysteine + Glycine <=> ADP + Orthophosphate + Glutathione (R00497, EC 6.3.2.3). Catalysed by glutathione synthase: gshB (JWZ97_10645).
* Cys-Gly => Glycine + L-Cysteine. Cys-Gly + H2O <=> L-Cysteine + Glycine (R00899, EC 3.4.11.2). Catalysed by aminopeptidase N: pepN (JWZ97_13330).
* R-S-Cysteinylglycine => S-Substituted L-cysteine + Glycine. R-S-Cysteinylglycine + H2O <=> S-Substituted L-cysteine + Glycine (R04951, EC 3.4.11.2). Catalysed by aminopeptidase N: pepN.
* NADP+ => NADPH. 6-Phospho-D-gluconate + NADP+ <=> D-Ribulose 5-phosphate + CO2 + NADPH + H+ (R01528, EC 1.1.1.44). Catalysed by 6-phosphogluconate dehydrogenase: gndA (JWZ97_03840), gnd (JWZ97_07155).
* NADP+ => NADPH. beta-D-Glucose 6-phosphate + NADP+ <=> D-Glucono-1,5-lactone 6-phosphate + NADPH + H+ (R02736, EC 1.1.1.363, 1.1.1.49). Catalysed by glucose-6-phosphate 1-dehydrogenase: zwf (JWZ97_01925), JWZ97_09575.
